Fatty acid beta-oxidation in Pandoraea eparura

Class: Lipid metabolism. Proteins placed by automatic annotation (unreviewed entries).

Member: long-chain-acyl-CoA dehydrogenase (EC 1.3.8.8); medium-chain acyl-CoA dehydrogenase (EC 1.3.8.7). Genes: fadE (PEP31012_01730, A0A5E4U0L2)
  a long-chain 2,3-saturated fatty acyl-CoA + oxidized [electron-transfer flavoprotein] + H(+) = a long-chain (2E)-enoyl-CoA + reduced [electron-transfer flavoprotein] [RHEA:17721]
  a medium-chain 2,3-saturated fatty acyl-CoA + oxidized [electron-transfer flavoprotein] + H(+) = a medium-chain (2E)-enoyl-CoA + reduced [electron-transfer flavoprotein] [RHEA:14477]
Member: 3-hydroxyacyl-CoA dehydrogenase (EC 1.1.1.35). Genes: PEP31012_00154 (A0A5E4RJ72), PEP31012_00984 (A0A5E4SVN5), PEP31012_01701 (A0A5E4TZ05)
  a (3S)-3-hydroxyacyl-CoA + NAD(+) = a 3-oxoacyl-CoA + NADH + H(+) [RHEA:22432]
